Menaquinone biosynthesis in Phytopseudomonas punonensis

Class: Quinol/quinone metabolism. Proteins placed by automatic annotation (unreviewed entries).

Sub-pathway: menaquinol from 1,4-dihydroxy-2-naphthoate
Step 2 of 2: demethylmenaquinone methyltransferase (EC 2.1.1.163); 2-methoxy-6-polyprenyl-1,4-benzoquinol methylase (EC 2.1.1.201). Genes: ubiE (SAMN05216288_3455, A0A1M7HWA3)
  a 2-demethylmenaquinol + S-adenosyl-L-methionine = a menaquinol + S-adenosyl-L-homocysteine + H(+) [RHEA:42640]
  a 2-methoxy-6-(all-trans-polyprenyl)benzene-1,4-diol + S-adenosyl-L-methionine = a 5-methoxy-2-methyl-3-(all-trans-polyprenyl)benzene-1,4-diol + S-adenosyl-L-homocysteine + H(+) [RHEA:28286]
